Lipids in Caloranaerobacter ferrireducens DY22619
Subsystem of EMBL GEMs Caloranaerobacter ferrireducens DY22619, a genome-scale metabolic model of Caloranaerobacter ferrireducens DY22619. It holds 4 reactions and 1 gene.
The model file names no subsystems; reactions are grouped by the subsystem or pathway that their identifiers have in BiGG, VMH, KEGG or MetaCyc, so a group may be only a fragment of its pathway.

reaction | equation | compartment | EC | gene rule | PMID
ACACT5r_1: Acetyl CoA C acyltransferase  decanoyl CoA | Acetyl-CoA + Decanoyl CoA <-> 3-Oxododecanoyl-CoA + CoA | cytosol | 2.3.1.16 | - | -
ACACT6r_1: Acetyl CoA C acyltransferase  dodecanoyl CoA | Acetyl-CoA + Dodecanoyl CoA n C120CoA <-> 3-Oxotetradecanoyl-CoA + CoA | cytosol | - | - | -
ACOAD4_1: Acyl CoA dehydrogenase  decanoyl CoA | NAD+ + Decanoyl CoA <-> Trans-Dec-2-enoyl-CoA + H+ + NADH | cytosol | 1.1.1, 1.3.99.3 | WP_069650048.1 | -
ACOAD5_1: Acyl CoA dehydrogenase  dodecanoyl CoA | NAD+ + Dodecanoyl CoA n C120CoA <-> H+ + NADH + Trans Dodec 2 enoyl CoA | cytosol | - | WP_069650048.1 | -